Purine nucleoside salvage in Piprites chloris

Class: Purine metabolism. Proteins placed by automatic annotation (unreviewed entries).

Member: purine-nucleoside phosphorylase (EC 2.4.2.1). Genes: Pnp_0 (PIPCHL_R00831, A0A7L0J6U0)
  guanosine + phosphate = alpha-D-ribose 1-phosphate + guanine [RHEA:13233]
  inosine + phosphate = alpha-D-ribose 1-phosphate + hypoxanthine [RHEA:27646]
  2'-deoxyinosine + phosphate = 2-deoxy-alpha-D-ribose 1-phosphate + hypoxanthine [RHEA:27750]
  2'-deoxyguanosine + phosphate = 2-deoxy-alpha-D-ribose 1-phosphate + guanine [RHEA:27738]
Member: purine-nucleoside phosphorylase (EC 2.4.2.1). Genes: Pnp_1 (PIPCHL_R15462, A0A7L0JJF6)
  inosine + phosphate = alpha-D-ribose 1-phosphate + hypoxanthine [RHEA:27646]
  guanosine + phosphate = alpha-D-ribose 1-phosphate + guanine [RHEA:13233]
  2'-deoxyguanosine + phosphate = 2-deoxy-alpha-D-ribose 1-phosphate + guanine [RHEA:27738]
  2'-deoxyinosine + phosphate = 2-deoxy-alpha-D-ribose 1-phosphate + hypoxanthine [RHEA:27750]
